Organism: Prosthecochloris aestuarii DSM 271, genome GCF_000020625.1 (Chlorobiota); 10 of 16 orthologous groups of one pathway present.

- RsmA, 16S rRNA A1518 and A1519 N6-dimethyltransferase RsmA/KsgA/DIM1 (COG0030; EC 2.1.1.182): PAES_RS04420 (WP_012505461.1, 261 aa)
- RsmB, 16S rRNA C967 or C1407 C5-methylase, RsmB/RsmF family (COG0144; EC 2.1.1.176): PAES_RS03650 (WP_012505312.1, 449 aa)
- RsmD, 16S rRNA G966 N2-methylase RsmD (COG0742; EC 2.1.1.171): PAES_RS06875 (WP_012505927.1, 182 aa)
- RsmE, 16S rRNA U1498 N3-methylase RsmE (COG1385; EC 2.1.1.193): PAES_RS10040 (WP_012506556.1, 245 aa)
- RsmG, 16S rRNA G527 N7-methylase RsmG (COG0357; EC 2.1.1.170): PAES_RS10150 (WP_244147979.1, 209 aa)
- RmsH, 16S rRNA C1402 N4-methylase RsmH (COG0275; EC 2.1.1.199): PAES_RS11300 (WP_012506802.1, 333 aa)
- RsmI, 16S rRNA C1402 (ribose-2'-O) methylase RsmI (COG0313; EC 2.1.1.198): PAES_RS02535 (WP_012505101.1, 241 aa)
- RimM, 16S rRNA maturation factor RimM (COG0806): PAES_RS05105 (WP_012505592.1, 169 aa)
- RsuA, 16S rRNA U516 or 23S rRNA U2605 pseudouridylate synthase RsuA (COG1187; EC 5.4.99.19): PAES_RS02220 (WP_012505035.1, 248 aa)
- YbeY, 16S rRNA maturation RNase YbeY (COG0319): PAES_RS07530 (WP_012506058.1, 141 aa)
Not found in this genome: RsmC (COG2813), IMP4 (COG2136), Nop10 (COG2260), Tsr3 (COG2042), GAR1 (COG3277), RlmE (COG0293)

Pathway or system: 16S rRNA modification.
